Organism: Punica granatum
Source: MapMan bin assignment (PLAZA 5.0)

Genes assigned to this bin (4):
PGR042G3127, PGR042G3347, PGR102G2657, PGR142G1126

MapMan bin: Solute transport > carrier-mediated transport > MFS superfamily > organic phosphate/glycerol-3-phosphate permease (G3P)
Identifier: 24.2.2.8
Parent bin: Solute transport > carrier-mediated transport > MFS superfamily
